Organism: Suicoccus acidiformans. Proteins placed by automatic annotation (unreviewed entries).

Member: glucose-1-phosphate adenylyltransferase (EC 2.7.7.27). Genes: glgC (CL176_08390, A0A347WLQ8)
  alpha-D-glucose 1-phosphate + ATP + H(+) = ADP-alpha-D-glucose + diphosphate [RHEA:12120]
Member: starch synthase (EC 2.4.1.21). Genes: glgA (CL176_08380, A0A347WLQ6)
  [(1->4)-alpha-D-glucosyl](n) + ADP-alpha-D-glucose = [(1->4)-alpha-D-glucosyl](n+1) + ADP + H(+) [RHEA:18189]
Other members. Genes: glgB (CL176_08395, A0A347WLQ9)

Pathway: glycogen biosynthesis (glycan biosynthesis) in Suicoccus acidiformans.
